L-arabinan degradation in Pedobacter puniceus

Class: Glycan metabolism. Proteins placed by automatic annotation (unreviewed entries).

Other members. Genes: GJJ64_05795 (A0A7K0FM06)
